MapMan bin: Cell wall organisation > hemicellulose > xyloglucan
Species: Zoysia japonica ssp. nagirizaki
Database: MapMan bin assignment (PLAZA 5.0)
Identifier: 21.2.1
Parent bin: Cell wall organisation > hemicellulose
Child terms with annotated genes: Cell wall organisation > hemicellulose > xyloglucan > biosynthesis (28); Cell wall organisation > hemicellulose > xyloglucan > modification and degradation (10)

Cell wall organisation > hemicellulose > xyloglucan > biosynthesis (28):
- Zjn_sc00002.1.g04640.1.am.mk
- Zjn_sc00003.1.g03330.1.am.mk
- Zjn_sc00004.1.g00430.1.am.mk
- Zjn_sc00004.1.g00440.1.am.mk
- Zjn_sc00004.1.g07740.1.sm.mk
- Zjn_sc00006.1.g02060.1.sm.mk
- Zjn_sc00007.1.g03850.1.am.mk
- Zjn_sc00009.1.g10740.1.sm.mkhc
- Zjn_sc00012.1.g08880.1.sm.mkhc
- Zjn_sc00018.1.g03540.1.am.mk
- Zjn_sc00020.1.g01960.1.am.mkhc
- Zjn_sc00022.1.g00200.1.am.mk
- Zjn_sc00022.1.g00210.1.sm.mkhc
- Zjn_sc00022.1.g00230.1.am.mk
- Zjn_sc00027.1.g05020.1.sm.mkhc
- Zjn_sc00031.1.g01210.1.sm.mk
- Zjn_sc00047.1.g00990.1.am.mk
- Zjn_sc00049.1.g03660.1.sm.mk
- Zjn_sc00049.1.g03680.1.am.mk
- Zjn_sc00049.1.g03690.1.am.mk
- Zjn_sc00051.1.g02940.1.sm.mk
- Zjn_sc00089.1.g00200.1.am.mk
- Zjn_sc00093.1.g00160.1.am.mk
- Zjn_sc00110.1.g00630.1.am.mk
- Zjn_sc00132.1.g00270.1.sm.mk
- Zjn_sc00253.1.g00070.1.am.mk
- Zjn_sc04080.1.g00010.1.am.mk
- Zjn_sc04828.1.g00010.1.sm.mk

Cell wall organisation > hemicellulose > xyloglucan > modification and degradation (10):
- Zjn_sc00001.1.g05410.1.am.mk
- Zjn_sc00001.1.g10020.1.sm.mkhc
- Zjn_sc00002.1.g17300.1.am.mk
- Zjn_sc00009.1.g11960.1.sm.mk
- Zjn_sc00039.1.g04600.1.sm.mk
- Zjn_sc00050.1.g02500.1.am.mk
- Zjn_sc00053.1.g01260.1.am.mk
- Zjn_sc00079.1.g00330.1.am.mkhc
- Zjn_sc00102.1.g01030.1.sm.mkhc
- Zjn_sc00143.1.g00190.1.am.mk
